Organism: Shewanella oneidensis MR-1
Source: SONE211586Cyc 22.5 (computationally predicted pathway/genome database)

Steps:
1. an L-leucyl-[tRNALeu] + an N-terminal L-lysyl-[protein] => a [protein] N-terminal L-leucyl-L-lysine + a tRNALeu + H+ (EC 2.3.2.6)
   enzyme: leucyl/phenylalanyl-tRNA--protein transferase Aat, encoded by aat (SO_2623); located in cytosol
   enzyme: leucyl-tRNA-protein transferase Bpt, encoded by bpt (SO_2624); located in cytosol
2. an L-leucyl-[tRNALeu] + an N-terminal arginyl-[protein] => a [protein] N-terminal L-leucyl-L-arginine + a tRNALeu + H+ (EC 2.3.2.6)
   enzyme: leucyl/phenylalanyl-tRNA--protein transferase Aat, encoded by aat (SO_2623); located in cytosol
   enzyme: leucyl-tRNA-protein transferase Bpt, encoded by bpt (SO_2624); located in cytosol

Genes (11): aat, bpt, SO_t043, SO_t094, SO_t036, SO_t093, SO_t019, SO_t015, SO_t092, SO_t021, SO_t035

This is the pathway N-end rule pathway I (prokaryotic)

Identifier: PWY-7801
Pathway class: Metabolic Clusters; Protein Modification
Evidence: computational
